A KEGG organism pathway
Organism: Nocardioides marmotae (Prokaryotes > Bacteria > Actinomycetota > Nocardioides)
Genes are placed on KEGG's reference pathway by orthology. The organism may not use every step.
Only part of this genome's gene assignments is listed here.

[Reactions]
  4-Fumarylacetoacetate => Fumarate + Acetoacetate. Acetoacetate + Fumarate <=> 4-Fumarylacetoacetate + H2O (R01364, EC 3.7.1.2). Catalysed by fumarylacetoacetase: HPC71_02760.
  Acrylamide => Acrylic acid. Acrylic acid + Ammonia <=> Acrylamide + H2O (R05551, EC 3.5.1.4). Catalysed by amidase: HPC71_01315, HPC71_05415, HPC71_08885.
  2-Hydroxy-6-oxoocta-2,4,7-trienoate => Acrylic acid + 2-Hydroxy-2,4-pentadienoate. 2-Hydroxy-6-oxoocta-2,4,7-trienoate + H2O <=> 2-Hydroxy-2,4-pentadienoate + Acrylic acid (R05362, EC 3.7.1.9). Catalysed by 2-hydroxymuconate-semialdehyde hydrolase: HPC71_03280.
  2-Phenylacetamide => Phenylacetic acid. 2-Phenylacetamide + H2O <=> Phenylacetic acid + Ammonia (R02540, EC 3.5.1.4). Catalysed by amidase: HPC71_01315, HPC71_05415, HPC71_08885.

This pathway is Styrene degradation - Nocardioides marmotae.
KEGG pathway nmar00643
Class: Metabolism > Xenobiotics biodegradation and metabolism
